Organism: Candidatus Saccharimonas aalborgensis, genome GCF_000392435.1 (Other_Bacteria); 4 of 9 orthologous groups of one pathway present.

- SecA, Preprotein translocase subunit SecA (COG0653): L336_RS03915 (WP_015641915.1, 876 aa)
- SecE, Preprotein translocase subunit SecE (COG0690): L336_RS05780 (WP_015642118.1, 113 aa)
- SecY, Preprotein translocase subunit SecY (COG0201): L336_RS05140 (WP_015642149.1, 469 aa)
- YidC, Membrane protein insertase Oxa1/YidC/SpoIIIJ (COG0706): L336_RS02650 (WP_015641674.1, 312 aa)
Not found in this genome: SecB (COG1952), SecG (COG1314), Srp (COG0541), FtsY (COG0552), Oxa1 (COG1422)

Pathway or system: Sec pathway.
